CCNYL1
Organism: Homo sapiens
Evidence: text mining, prediction, high-throughput screens or automatic expansion of pathway diagrams; not curated as such by hand
Identifier: Q8N7R7
Protein name: Cyclin-Y-like protein 1

Text-mined or predicted regulation:
Transcription factors without a cited paper, each regulates transcription of CCNYL1: CEBPA, CTCF, EGR1, ETS1, FOS, FOXA1, GATA3, HNF4A, MITF, PRDM14, TFAP2C [PAZAR, DoRothEA confidence D]; SP4 [ReMap, DoRothEA confidence D]; USF1 [ENCODE-proximal]